Organism: Rhizobium esperanzae. Proteins placed by automatic annotation (unreviewed entries).

Member: aldose 1-epimerase (EC 5.1.3.3). Genes: GGE15_006947 (A0A7W6UUI4)
  alpha-D-glucose = beta-D-glucose [RHEA:10264]

Pathway: hexose metabolism (carbohydrate metabolism) in Rhizobium esperanzae.
